Fatty acid biosynthesis in Austrofundulus limnaeus

Class: Lipid metabolism. Proteins placed by automatic annotation (unreviewed entries).

Member: 3-hydroxyacyl-[acyl-carrier-protein] dehydratase (EC 4.2.1.59); 3-oxoacyl-[acyl-carrier-protein] reductase (EC 1.1.1.100); beta-ketoacyl-[acyl-carrier-protein] synthase I (EC 2.3.1.41); [acyl-carrier-protein] S-malonyltransferase (EC 2.3.1.39); enoyl-[acyl-carrier-protein] reductase (NADPH, Re-specific) (EC 1.3.1.39); enoyl-[acyl-carrier-protein] reductase (EC 1.3.1.104); oleoyl-[acyl-carrier-protein] hydrolase (EC 3.1.2.14); [acyl-carrier-protein] S-acetyltransferase (EC 2.3.1.38). Genes: fasn (A0A2I4CMN6)
  a (3R)-hydroxyacyl-[ACP] = a (2E)-enoyl-[ACP] + H2O [RHEA:13097]
  (3R)-hydroxydecanoyl-[ACP] = (2E)-decenoyl-[ACP] + H2O [RHEA:41860]
  a (3R)-hydroxyacyl-[ACP] + NADP(+) = a 3-oxoacyl-[ACP] + NADPH + H(+) [RHEA:17397]
  a fatty acyl-[ACP] + malonyl-[ACP] + H(+) = a 3-oxoacyl-[ACP] + holo-[ACP] + CO2 [RHEA:22836]
  holo-[ACP] + malonyl-CoA = malonyl-[ACP] + CoA [RHEA:41792]
  decanoyl-[ACP] + malonyl-[ACP] + H(+) = 3-oxododecanoyl-[ACP] + holo-[ACP] + CO2 [RHEA:41868]
  octanoyl-[ACP] + malonyl-[ACP] + H(+) = 3-oxodecanoyl-[ACP] + holo-[ACP] + CO2 [RHEA:41852]
  hexanoyl-[ACP] + malonyl-[ACP] + H(+) = 3-oxooctanoyl-[ACP] + holo-[ACP] + CO2 [RHEA:41836]
  dodecanoyl-[ACP] + malonyl-[ACP] + H(+) = 3-oxotetradecanoyl-[ACP] + holo-[ACP] + CO2 [RHEA:41884]
  tetradecanoyl-[ACP] + malonyl-[ACP] + H(+) = 3-oxohexadecanoyl-[ACP] + holo-[ACP] + CO2 [RHEA:41900]
  butanoyl-[ACP] + malonyl-[ACP] + H(+) = 3-oxohexanoyl-[ACP] + holo-[ACP] + CO2 [RHEA:41820]
  a 2,3-saturated acyl-[ACP] + NADP(+) = a (2E)-enoyl-[ACP] + NADPH + H(+) [RHEA:22564]
  (3R)-hydroxyhexadecanoyl-[ACP] = (2E)-hexadecenoyl-[ACP] + H2O [RHEA:41908]
  3-oxobutanoyl-[ACP] + NADPH + H(+) = (3R)-hydroxybutanoyl-[ACP] + NADP(+) [RHEA:41804]
  (3R)-hydroxyoctanoyl-[ACP] = (2E)-octenoyl-[ACP] + H2O [RHEA:41844]
  (2E)-butenoyl-[ACP] + NADPH + H(+) = butanoyl-[ACP] + NADP(+) [RHEA:41812]
  3-oxooctanoyl-[ACP] + NADPH + H(+) = (3R)-hydroxyoctanoyl-[ACP] + NADP(+) [RHEA:41840]
  3-oxohexadecanoyl-[ACP] + NADPH + H(+) = (3R)-hydroxyhexadecanoyl-[ACP] + NADP(+) [RHEA:41904]
  (3R)-hydroxybutanoyl-[ACP] = (2E)-butenoyl-[ACP] + H2O [RHEA:41808]
  (3R)-hydroxyhexanoyl-[ACP] = (2E)-hexenoyl-[ACP] + H2O [RHEA:41828]
  3-oxodecanoyl-[ACP] + NADPH + H(+) = (3R)-hydroxydecanoyl-[ACP] + NADP(+) [RHEA:41856]
  3-oxohexanoyl-[ACP] + NADPH + H(+) = (3R)-hydroxyhexanoyl-[ACP] + NADP(+) [RHEA:41824]
  hexadecanoyl-[ACP] + malonyl-[ACP] + H(+) = 3-oxooctadecanoyl-[ACP] + holo-[ACP] + CO2 [RHEA:41916]
  (3R)-hydroxydodecanoyl-[ACP] = (2E)-dodecenoyl-[ACP] + H2O [RHEA:41876]
  (3R)-hydroxytetradecanoyl-[ACP] = (2E)-tetradecenoyl-[ACP] + H2O [RHEA:41892]
  (2E)-octadecenoyl-[ACP] + NADPH + H(+) = octadecanoyl-[ACP] + NADP(+) [RHEA:41928]
  (2E)-octenoyl-[ACP] + NADPH + H(+) = octanoyl-[ACP] + NADP(+) [RHEA:41848]
  (3R)-hydroxyoctadecanoyl-[ACP] = (2E)-octadecenoyl-[ACP] + H2O [RHEA:41924]
  hexadecanoyl-[ACP] + H2O = hexadecanoate + holo-[ACP] + H(+) [RHEA:41932]
  3-oxooctadecanoyl-[ACP] + NADPH + H(+) = (3R)-hydroxyoctadecanoyl-[ACP] + NADP(+) [RHEA:41920]
  (2E)-hexenoyl-[ACP] + NADPH + H(+) = hexanoyl-[ACP] + NADP(+) [RHEA:41832]
  (2E)-hexadecenoyl-[ACP] + NADPH + H(+) = hexadecanoyl-[ACP] + NADP(+) [RHEA:41912]
  3-oxododecanoyl-[ACP] + NADPH + H(+) = (3R)-hydroxydodecanoyl-[ACP] + NADP(+) [RHEA:41872]
  tetradecanoyl-[ACP] + H2O = tetradecanoate + holo-[ACP] + H(+) [RHEA:30123]
  holo-[ACP] + acetyl-CoA = acetyl-[ACP] + CoA [RHEA:41788]
  (2E)-tetradecenoyl-[ACP] + NADPH + H(+) = tetradecanoyl-[ACP] + NADP(+) [RHEA:41896]
  (2E)-decenoyl-[ACP] + NADPH + H(+) = decanoyl-[ACP] + NADP(+) [RHEA:41864]
  (2E)-dodecenoyl-[ACP] + NADPH + H(+) = dodecanoyl-[ACP] + NADP(+) [RHEA:41880]
  acetyl-[ACP] + malonyl-[ACP] + H(+) = 3-oxobutanoyl-[ACP] + holo-[ACP] + CO2 [RHEA:41800]
  3-oxotetradecanoyl-[ACP] + NADPH + H(+) = (3R)-hydroxytetradecanoyl-[ACP] + NADP(+) [RHEA:41888]
Member: very-long-chain 3-oxoacyl-CoA synthase (EC 2.3.1.199). Genes: elovl7a (A0A2I4ARN5), elovl1b (A0A2I4ASC7), elovl4a (A0A2I4ATJ7), LOC106520030 (A0A2I4BI32), elovl1a (A0A2I4D3D0)
  a very-long-chain acyl-CoA + malonyl-CoA + H(+) = a very-long-chain 3-oxoacyl-CoA + CO2 + CoA [RHEA:32727]
Member: very-long-chain 3-oxoacyl-CoA synthase (EC 2.3.1.199). Genes: elovl6 (A0A2I4APP0)
  a very-long-chain acyl-CoA + malonyl-CoA + H(+) = a very-long-chain 3-oxoacyl-CoA + CO2 + CoA [RHEA:32727]
  hexadecanoyl-CoA + malonyl-CoA + H(+) = 3-oxooctadecanoyl-CoA + CO2 + CoA [RHEA:35315]
  (9Z)-octadecenoyl-CoA + malonyl-CoA + H(+) = 3-oxo-(11Z)-eicosenoyl-CoA + CO2 + CoA [RHEA:36511]
  (9Z,12Z,15Z)-octadecatrienoyl-CoA + malonyl-CoA + H(+) = (11Z,14Z,17Z)-3-oxoeicosatrienoyl-CoA + CO2 + CoA [RHEA:36523]
  (9Z,12Z)-octadecadienoyl-CoA + malonyl-CoA + H(+) = (11Z,14Z)-3-oxoicosa-11,14-dienoyl-CoA + CO2 + CoA [RHEA:36503]
  (9Z)-hexadecenoyl-CoA + malonyl-CoA + H(+) = 3-oxo-(11Z)-octadecenoyl-CoA + CO2 + CoA [RHEA:39675]
  dodecanoyl-CoA + malonyl-CoA + H(+) = 3-oxotetradecanoyl-CoA + CO2 + CoA [RHEA:60140]
  tetradecanoyl-CoA + malonyl-CoA + H(+) = 3-oxohexadecanoyl-CoA + CO2 + CoA [RHEA:39167]
Member: very-long-chain 3-oxoacyl-CoA synthase (EC 2.3.1.199). Genes: LOC106536378 (A0A2I4DA30), LOC106536687 (A0A2I4DB37)
  a very-long-chain acyl-CoA + malonyl-CoA + H(+) = a very-long-chain 3-oxoacyl-CoA + CO2 + CoA [RHEA:32727]
  hexadecanoyl-CoA + malonyl-CoA + H(+) = 3-oxooctadecanoyl-CoA + CO2 + CoA [RHEA:35315]
  dodecanoyl-CoA + malonyl-CoA + H(+) = 3-oxotetradecanoyl-CoA + CO2 + CoA [RHEA:60140]
  tetradecanoyl-CoA + malonyl-CoA + H(+) = 3-oxohexadecanoyl-CoA + CO2 + CoA [RHEA:39167]
Member: [acyl-carrier-protein] S-malonyltransferase (EC 2.3.1.39). Genes: mcat (A0A2I4AW33), LOC106515563 (A0A2I4AZH1), pks1 (A0A2I4AZH7)
  holo-[ACP] + malonyl-CoA = malonyl-[ACP] + CoA [RHEA:41792]
Member: very-long-chain (3R)-3-hydroxyacyl-CoA dehydratase (EC 4.2.1.134). Genes: LOC106514402 (A0A2I4AUF3), hacd1 (A0A2I4BLZ4), LOC106524716 (A0A2I4C291), hacd4 (A0A2I4C950), hacd2 (A0A2I4D456)
  a very-long-chain (3R)-3-hydroxyacyl-CoA = a very-long-chain (2E)-enoyl-CoA + H2O [RHEA:45812]
  (3R)-hydroxyhexadecanoyl-CoA = (2E)-hexadecenoyl-CoA + H2O [RHEA:39159]
